Sulfur metabolism - Sporosarcina psychrophila
KEGG pathway spsy00920
Organism: Sporosarcina psychrophila (Prokaryotes > Bacteria > Bacilli > Sporosarcina)
Projected from a reference pathway through KEGG orthologs, so not all of it need apply to this organism.
Class: Metabolism > Energy metabolism

Sulfur is an essential element for life and the metabolism of organic sulfur compounds plays an important role in the global sulfur cycle. Sulfur occurs in various oxidation states ranging from +6 in sulfate to -2 in sulfide (H2S). Sulfate reduction can occur in both an energy consuming assimilatory pathway and an energy producing dissimilatory pathway. The assimilatory pathway, which is found in a wide range of organisms, produces reduced sulfur compounds for the biosynthesis of S-containing amino acids and does not lead to direct excretion of sulfide. In the dissimilatory pathway, which is restricted to obligatory anaerobic bacterial and archaeal lineages, sulfate (or sulfur) is the terminal electron acceptor of the respiratory chain producing large quantities of inorganic sulfide. Both pathways start from the activation of sulfate by reaction with ATP to form adenylyl sulfate (APS). In the assimilatory pathway APS is converted to 3'-phosphoadenylyl sulfate (PAPS) and then reduced to sulfite, and sulfite is further reduced to sulfide by the assimilatory sulfite reductase. In the dissimilatory pathway APS is directly reduced to sulfite, and sulfite is further reduced to sulfide by the dissimilatory sulfite reductase. The capacity for oxidation of sulfur is quite widespread among bacteria and archaea, comprising phototrophs and chemolithoautotrophs. The SOX (sulfur-oxidation) system is a well-known sulfur oxidation pathway and is found in both photosynthetic and non-photosynthetic sulfur-oxidizing bacteria. Green sulfur bacteria and purple sulfur bacteria carry out anoxygenic photosynthesis with reduced sulfur compounds such as sulfide and elemental sulfur, as well as thiosulfate (in some species with the SOX system), as the electron donor for photoautotrophic growth. In some chemolithoautotrophic sulfur oxidizers (such as Thiobacillus denitrificans), it has been suggested that dissimilatory sulfur reduction enzymes operate in the reverse direction, forming a sulfur oxidation pathway from sulfite to APS and then to sulfate.

Assimilatory sulfate reduction, sulfate => H2S (module M00176, complete in this genome):
1. Sulfate <=> Adenylyl sulfate. ATP + Sulfate <=> Diphosphate + Adenylyl sulfate (R00529, EC 2.7.7.4). Catalysed by sulfate adenylyltransferase: sat (AZE41_10440), AZE41_14675.
2. Adenylyl sulfate => 3'-Phosphoadenylyl sulfate. ATP + Adenylyl sulfate <=> ADP + 3'-Phosphoadenylyl sulfate (R00509, EC 2.7.1.25). Catalysed by adenylylsulfate kinase: AZE41_10430.
3. 3'-Phosphoadenylyl sulfate => Sulfite. Thioredoxin + 3'-Phosphoadenylyl sulfate <=> Thioredoxin disulfide + Sulfite + Adenosine 3',5'-bisphosphate (R02021, EC 1.8.4.8). Catalysed by phosphoadenosine phosphosulfate reductase: AZE41_10435.
4. Sulfite <=> Hydrogen sulfide. Hydrogen sulfide + 3 NADP+ + 3 H2O <=> Sulfite + 3 NADPH + 3 H+ (R00858, EC 1.8.1.2). Catalysed by sulfite reductase (NADPH) flavoprotein alpha-component: AZE41_10455; sulfite reductase (NADPH) hemoprotein beta-component: AZE41_10460.

Cysteine biosynthesis, serine => cysteine (module M00021, complete in this genome):
1. L-Serine => O-Acetyl-L-serine. L-Serine + Acetyl-CoA <=> O-Acetyl-L-serine + CoA (R00586, EC 2.3.1.30). Catalysed by serine O-acetyltransferase: AZE41_01330.
2. O-Acetyl-L-serine + Hydrogen sulfide => L-Cysteine. O-Acetyl-L-serine + Hydrogen sulfide <=> L-Cysteine + Acetate (R00897, EC 2.5.1.47). Catalysed by cysteine synthase: AZE41_10480, AZE41_21585.

Further reactions:
- 3'-Phosphoadenylyl sulfate => Adenylyl sulfate. 3'-Phosphoadenylyl sulfate + H2O <=> Adenylyl sulfate + Orthophosphate (R00508, EC 3.1.3.7). Catalysed by bifunctional oligoribonuclease and PAP phosphatase NrnA: AZE41_07670.
- O-Succinyl-L-homoserine + Hydrogen sulfide => Succinate + L-Homocysteine. O-Succinyl-L-homoserine + Hydrogen sulfide <=> L-Homocysteine + Succinate (R01288, EC 2.5.1.48). Catalysed by cystathionine gamma-synthase: AZE41_03050.
- L-Homocysteine => Hydrogen sulfide. L-Homocysteine + H2O <=> Hydrogen sulfide + Ammonia + 2-Oxobutanoate (R01283, EC 4.4.1.2). Catalysed by cystathionine gamma-lyase / homocysteine desulfhydrase: AZE41_06760.
- Thiosulfate => Sulfite. Thiosulfate + Cyanide ion <=> Sulfite + Thiocyanate (R01931, EC 2.8.1.1). Catalysed by thiosulfate/3-mercaptopyruvate sulfurtransferase: AZE41_13280.
- L-Homoserine => O-Succinyl-L-homoserine. Succinyl-CoA + L-Homoserine <=> CoA + O-Succinyl-L-homoserine (R01777, EC 2.3.1.46). Catalysed by homoserine O-acetyltransferase/O-succinyltransferase: AZE41_20700; homoserine O-succinyltransferase/O-acetyltransferase: AZE41_06495.
- Alkanesulfonate => Sulfite. Alkanesulfonate + Reduced FMN + Oxygen <=> Aldehyde + FMN + Sulfite + H2O (R07210, EC 1.14.14.5). Catalysed by FMN reductase: AZE41_21270.
- Methanesulfonic acid => Sulfite. Methanesulfonic acid + Reduced FMN + Oxygen <=> FMN + Sulfite + H2O + Formaldehyde (R10206, EC 1.14.14.34, 1.14.14.5). Catalysed by FMN reductase: AZE41_21270.

Other genes on the map:
- AZE41_18020: sulfate ABC transporter [K02045; EC 7.3.2.3]
- AZE41_18030: sulfate ABC transporter permease subunit CysT [K02046]
- AZE41_18025: sulfate ABC transporter permease subunit CysW [K02047]
- AZE41_10495: nitrate ABC transporter substrate-binding protein [K15553]
- AZE41_10490: ABC transporter permease [K15554]
- AZE41_10485: nitrate/sulfonate/bicarbonate ABC transporter ATP-binding protein [K15555; EC 7.6.2.14]
- AZE41_18035: sulfate transporter subunit [K23163]

Modules complete in this genome:
- Cysteine biosynthesis, serine => cysteine (M00021)
- Assimilatory sulfate reduction, sulfate => H2S (M00176)
